Organism: Saccharum spontaneum
Source: MapMan bin assignment (PLAZA 5.0)

Amino acid transporter (70):
Sspon.05G0002070-1A Sspon.03G0029110-1B Sspon.02G0024540-1A Sspon.07G0019510-1A Sspon.03G0001920-3P Sspon.05G0009340-4D Sspon.05G0029030-1B Sspon.03G0029100-2C Sspon.07G0019510-3C Sspon.05G0002070-4D Sspon.02G0024540-3C Sspon.07G0020270-2C Sspon.07G0019620-1A Sspon.07G0020270-1A Sspon.08G0007450-2B Sspon.05G0029030-2C Sspon.05G0009340-3C Sspon.05G0017590-1A Sspon.07G0019630-1A Sspon.08G0007450-1A Sspon.07G0019510-4D Sspon.03G0001920-2B Sspon.02G0024540-4D Sspon.07G0019510-2B Sspon.07G0019670-3D
Sspon.06G0022760-1B Sspon.05G0035230-1C Sspon.07G0019640-1P Sspon.06G0022760-1P Sspon.06G0022760-2C Sspon.08G0007450-3D Sspon.07G0029520-1B Sspon.08G0007400-2B Sspon.03G0029110-2C Sspon.04G0031480-1C Sspon.07G0019680-3D Sspon.05G0029030-3D Sspon.05G0009340-2B Sspon.06G0022760-3D Sspon.03G0039490-2D Sspon.07G0019650-1A Sspon.07G0019680-1A Sspon.07G0019640-1A Sspon.05G0002070-3C Sspon.07G0019670-1A Sspon.03G0001920-1P Sspon.04G0004680-3D Sspon.05G0009340-1A Sspon.08G0007420-1A Sspon.07G0019630-2C
Sspon.08G0007420-3D Sspon.07G0029500-2C Sspon.07G0029500-1B Sspon.07G0020270-3D Sspon.04G0004680-2B Sspon.07G0019640-2D Sspon.08G0007450-1P Sspon.08G0007400-3D Sspon.05G0009340-1P Sspon.07G0019660-1A Sspon.02G0024540-2B Sspon.04G0004680-1A Sspon.06G0022760-1T Sspon.08G0007420-2B Sspon.03G0001920-3C Sspon.06G0022760-2P Sspon.07G0019620-2C Sspon.03G0001920-2P Sspon.07G0019680-2B Sspon.07G0020270-1P

Amino acid transporter (17):
Sspon.02G0027180-1A, Sspon.02G0027180-2B, Sspon.02G0027180-3C, Sspon.02G0027180-4D, Sspon.05G0005310-3C, Sspon.05G0009820-2B, Sspon.05G0037660-1D, Sspon.06G0012290-1A, Sspon.06G0012290-1P, Sspon.06G0012290-1T, Sspon.06G0012290-2C, Sspon.06G0012290-3D, Sspon.07G0010680-1A, Sspon.07G0010680-2C, Sspon.07G0010680-3D, Sspon.07G0010690-1A, Sspon.07G0010690-2C

Proline transporter (5):
Sspon.03G0000700-3C, Sspon.03G0000700-2B, Sspon.02G0026380-2B, Sspon.03G0000700-1A, Sspon.02G0026380-1A

Amino acid transporter (12):
Sspon.02G0022110-2B Sspon.05G0005210-2P Sspon.01G0031160-1P Sspon.05G0005210-1A Sspon.02G0022110-3C Sspon.05G0005210-3C Sspon.05G0005210-4D Sspon.02G0022110-4D Sspon.05G0005210-3P Sspon.05G0005210-1P Sspon.01G0031160-1A Sspon.02G0022110-1A

Auxin transporter (20):
Sspon.01G0006470-1A Sspon.01G0006470-1T Sspon.01G0006470-3C Sspon.03G0002340-1A Sspon.03G0002340-2P Sspon.03G0002340-3C Sspon.03G0029380-1B Sspon.01G0006470-4D Sspon.01G0016230-1A Sspon.05G0018590-4D Sspon.05G0018590-1A Sspon.03G0002340-2B Sspon.01G0016230-2B Sspon.03G0002340-1P Sspon.01G0016230-4D Sspon.05G0018590-2B Sspon.01G0006470-2B Sspon.01G0016230-3C Sspon.03G0002340-4D Sspon.05G0018590-3C

Gamma-aminobutyric acid transporter (10):
Sspon.03G0029330-2C, Sspon.03G0029330-3D, Sspon.01G0017890-2B, Sspon.07G0000780-1A, Sspon.03G0011120-1A, Sspon.01G0017890-4D, Sspon.01G0017890-3C, Sspon.01G0017890-1P, Sspon.07G0000780-2B, Sspon.03G0029330-1B

Transporter (39):
Sspon.03G0029880-2C, Sspon.05G0014060-2B, Sspon.08G0005420-3C, Sspon.04G0022720-1B, Sspon.02G0029280-1A, Sspon.02G0029280-1T, Sspon.08G0005420-4D, Sspon.04G0016200-4D, Sspon.04G0016200-1A, Sspon.08G0021350-1B, Sspon.03G0042030-1C, Sspon.03G0029860-1B, Sspon.04G0001990-1A, Sspon.05G0015760-1A, Sspon.08G0021940-2D, Sspon.08G0021350-2C, Sspon.02G0029280-2C, Sspon.08G0021350-2P, Sspon.04G0021180-1A, Sspon.04G0016200-2B, Sspon.05G0034320-1C, Sspon.08G0021350-1P, Sspon.08G0005420-1A, Sspon.05G0009930-1A, Sspon.08G0021940-1B,
Sspon.08G0021350-3D, Sspon.04G0022720-2D, Sspon.03G0032880-2C, Sspon.05G0009930-1P, Sspon.05G0014060-1A, Sspon.04G0016200-3C, Sspon.03G0032880-1B, Sspon.08G0005420-2B, Sspon.08G0020940-1B, Sspon.03G0029870-1B, Sspon.05G0009930-3D, Sspon.05G0009930-2C, Sspon.05G0014060-3D, Sspon.04G0021180-2D

MapMan bin: Solute transport > carrier-mediated transport > APC superfamily > AAAP family
Identifier: 24.2.3.4
Parent bin: Solute transport > carrier-mediated transport > APC superfamily
Child terms with annotated genes: Solute transport > carrier-mediated transport > APC superfamily > AAAP family > amino acid transporter (AAP) (70); Solute transport > carrier-mediated transport > APC superfamily > AAAP family > amino acid transporter (LHT) (17); Solute transport > carrier-mediated transport > APC superfamily > AAAP family > proline transporter (ProT) (5); Solute transport > carrier-mediated transport > APC superfamily > AAAP family > amino acid transporter (ANT) (12); Solute transport > carrier-mediated transport > APC superfamily > AAAP family > auxin transporter (AUX/LAX) (20); Solute transport > carrier-mediated transport > APC superfamily > AAAP family > gamma-aminobutyric acid transporter (GAT) (10); Solute transport > carrier-mediated transport > APC superfamily > AAAP family > solute transporter (AAAP) (39)
